L-lysine degradation via saccharopine pathway in Puccinia coronata f. sp. avenae

Class: Amino-acid degradation. Proteins placed by automatic annotation (unreviewed entries).

Other members. Genes: PCANC_15364 (A0A2N5SS89), PCANC_06767 (A0A2N5VDZ8)
